DNA damage response > DNA damage sensing and signalling > DNA damage checkpoint activation > checkpoint activation factor (MEI1)
Capsicum annuum, MapMan bin assignment (PLAZA 5.0)

Identifier: 14.1.3.4
Parent bin: DNA damage response > DNA damage sensing and signalling > DNA damage checkpoint activation

Genes assigned to this bin (1):
- CAN.G410.40
